Toluene degradation - Gynuella sunshinyii
KEGG pathway gsn00623
Organism: Gynuella sunshinyii (Prokaryotes > Bacteria > other Gammaproteobacteria > Gynuella)
Derived from the reference map by orthology, which does not show that the pathway is active here.
Class: Metabolism > Xenobiotics biodegradation and metabolism

## Reactions
* Benzaldehyde => Benzoate. Benzaldehyde + NAD+ + H2O <=> Benzoate + NADH + H+ (R01419, EC 1.2.1.28). Catalysed by benzaldehyde dehydrogenase (NAD): YC6258_03684.
* 3-Cresol => 2,3-Dihydroxytoluene. 3-Cresol + Oxygen + NADPH + H+ <=> 2,3-Dihydroxytoluene + NADP+ + H2O (R03566, EC 1.14.13.7). Catalysed by phenol 2-monooxygenase (NADPH): YC6258_03595.
* 3-Hydroxybenzaldehyde => 3-Hydroxybenzoate. 3-Hydroxybenzaldehyde + NAD+ + H2O <=> 3-Hydroxybenzoate + NADH + H+ (R07667, EC 1.2.1.28). Catalysed by benzaldehyde dehydrogenase (NAD): YC6258_03684.
* 4-Hydroxybenzaldehyde => 4-Hydroxybenzoate. 4-Hydroxybenzaldehyde + NAD+ + H2O <=> 4-Hydroxybenzoate + NADH + H+ (R01293, EC 1.2.1.28). Catalysed by benzaldehyde dehydrogenase (NAD): YC6258_03684.
